Pathway: Bacterial chemotaxis - Serratia sp. AS12
KEGG pathway srs02030
Organism: Serratia sp. AS12 (Prokaryotes > Bacteria > Enterobacteria > Serratia)
Projected from a reference pathway through KEGG orthologs, so not all of it need apply to this organism.
Class: Cellular Processes > Cell motility

Chemotaxis is the process by which cells sense chemical gradients in their environment and then move towards more favorable conditions. In chemotaxis, events at the receptors control autophosphorylation of the CheA histidine kinase, and the phosphohistidine is the substrate for the response regulator CheY, which catalyzes the transfer of the phosphoryl group to a conserved aspartate. The resulting CheY-P can interact with the switch mechanism in the motor. This interaction causes a change in behavior, such as in direction or speed of rotation of flagella.

## Interactions and regulation (reference wiring, genes placed by orthology)
- Key: -> activation, -| inhibition, => induced expression, =| repressed expression, --- binding, -+- dissociation, ..> indirect effect, -/- lost interaction, ... state change.
- SerAS12_3076 [cheA] -> SerAS12_3069 [cheY]; SerAS12_3070 [cheB] (phosphorylation)
- SerAS12_3070 [cheB] -> SerAS12_0403 [tsr] group (SerAS12_0403 [tsr], SerAS12_3073 [tsr], SerAS12_0039 [tar], SerAS12_3072 [tap]) (demethylation, inhibition)
- SerAS12_0403 [tsr] group -> the complex of SerAS12_3075 [cheW] + SerAS12_3076 [cheA]
- SerAS12_3069 [cheY] ..> the complex of SerAS12_3040 [fliN] + SerAS12_3039 [fliM] + SerAS12_3032 [fliG]
- the complex of SerAS12_3040 [fliN] + SerAS12_3039 [fliM] + SerAS12_3032 [fliG] ..> the complex of SerAS12_3078 [motA] + SerAS12_3077 [motB]
- SerAS12_3071 [cheR] -> SerAS12_0403 [tsr] group (methylation, inhibition)
- SerAS12_3068 [cheZ] -| SerAS12_3069 [cheY] (dephosphorylation)
- SerAS12_3040 [fliN] -| SerAS12_3069 [cheY] (dephosphorylation)
- Maltose -> SerAS12_4575 [malE]
- SerAS12_4575 [malE] -> SerAS12_0039 [tar]
- SerAS12_0039 [tar] -> the complex of SerAS12_3075 [cheW] + SerAS12_3076 [cheA]
- D-Ribose -> SerAS12_0953 [rbsB] group (SerAS12_0953 [rbsB], SerAS12_2368 [rbsB], SerAS12_2515 [rbsB], SerAS12_4138 [rbsB], SerAS12_4985 [rbsB])
- D-Galactose -> SerAS12_1532 [mglB]
- Dipeptide -> SerAS12_0100 [dppA]/SerAS12_0898 [dppA]/SerAS12_3625 [dppA]
- SerAS12_0100 [dppA]/SerAS12_0898 [dppA]/SerAS12_3625 [dppA] -> SerAS12_3072 [tap]
- SerAS12_3072 [tap] -> the complex of SerAS12_3075 [cheW] + SerAS12_3076 [cheA]
- Serine -> SerAS12_0403 [tsr]/SerAS12_3073 [tsr]
- SerAS12_0403 [tsr]/SerAS12_3073 [tsr] -> the complex of SerAS12_3075 [cheW] + SerAS12_3076 [cheA]
- L-Aspartate -> SerAS12_0039 [tar]

## Genes
- SerAS12_0403: methyl-accepting chemotaxis sensory transducer [K05874]
- SerAS12_3073: methyl-accepting chemotaxis sensory transducer [K05874]
- SerAS12_0039: methyl-accepting chemotaxis sensory transducer [K05875]
- SerAS12_3072: methyl-accepting chemotaxis sensory transducer [K05877]
- SerAS12_4575: extracellular solute-binding protein family 1 [K10108]
- SerAS12_0953: periplasmic binding protein/LacI transcriptional regulator [K10439]
- SerAS12_2368: periplasmic binding protein/LacI transcriptional regulator [K10439]
- SerAS12_2515: periplasmic binding protein/LacI transcriptional regulator [K10439]
- SerAS12_4138: hypothetical protein [K10439]
- SerAS12_4985: periplasmic binding protein/LacI transcriptional regulator [K10439]
- SerAS12_1532: periplasmic binding protein/LacI transcriptional regulator [K10540]
- SerAS12_0100: ABC-type transporter, periplasmic subunit [K12368]
- SerAS12_0898: ABC-type transporter, periplasmic subunit [K12368]
- SerAS12_3625: ABC-type transporter, periplasmic subunit [K12368]
- SerAS12_3076: CheA signal transduction histidine kinase [K03407; EC 2.7.13.3]
- SerAS12_3075: CheW protein [K03408]
- SerAS12_3069: response regulator receiver protein [K03413]
- SerAS12_3068: chemotaxis phosphatase, CheZ [K03414]
- SerAS12_3070: response regulator receiver modulated CheB methylesterase [K03412; EC 3.1.1.61, 3.5.1.44]
- SerAS12_3071: MCP methyltransferase, CheR-type [K00575; EC 2.1.1.80]
- SerAS12_3032: flagellar motor switch protein FliG [K02410]
- SerAS12_3039: flagellar motor switch protein FliM [K02416]
- SerAS12_3040: flagellar motor switch protein FliN [K02417]
- SerAS12_3078: flagellar motor stator protein MotA [K02556]
- SerAS12_3077: OmpA/MotB domain protein [K02557]
